# OPUNC11G07750 targets (part 5 of 7)

Organism: Oryza punctata
Source: PlantRegMap
Method: promoter scan with the factor's binding motif, no further support

Genes with the motif in their promoter, continued:
OPUNC06G05590, OPUNC06G05620, OPUNC06G05640, OPUNC06G05650, OPUNC06G05740, OPUNC06G05750, OPUNC06G05850, OPUNC06G05860, OPUNC06G05870, OPUNC06G05890, OPUNC06G05910, OPUNC06G05950, OPUNC06G05960, OPUNC06G05980, OPUNC06G06000, OPUNC06G06010, OPUNC06G06040, OPUNC06G06060, OPUNC06G06070, OPUNC06G06080, OPUNC06G06090, OPUNC06G06130, OPUNC06G06150, OPUNC06G06160, OPUNC06G06170,
OPUNC06G06200, OPUNC06G06210, OPUNC06G06220, OPUNC06G06230, OPUNC06G06250, OPUNC06G06280, OPUNC06G06290, OPUNC06G06340, OPUNC06G06380, OPUNC06G06390, OPUNC06G06430, OPUNC06G06440, OPUNC06G06450, OPUNC06G06470, OPUNC06G06490, OPUNC06G06530, OPUNC06G06540, OPUNC06G06560, OPUNC06G06570, OPUNC06G06600, OPUNC06G06610, OPUNC06G06620, OPUNC06G06630, OPUNC06G06680, OPUNC06G06710,
OPUNC06G06720, OPUNC06G06730, OPUNC06G06750, OPUNC06G06760, OPUNC06G06770, OPUNC06G06790, OPUNC06G06800, OPUNC06G06820, OPUNC06G06830, OPUNC06G06840, OPUNC06G06880, OPUNC06G06890, OPUNC06G06910, OPUNC06G06970, OPUNC06G06980, OPUNC06G07000, OPUNC06G07010, OPUNC06G07040, OPUNC06G07050, OPUNC06G07080, OPUNC06G07100, OPUNC06G07110, OPUNC06G07140, OPUNC06G07160, OPUNC06G07200,
OPUNC06G07210, OPUNC06G07220, OPUNC06G07240, OPUNC06G07290, OPUNC06G07320, OPUNC06G07340, OPUNC06G07350, OPUNC06G07370, OPUNC06G07390, OPUNC06G07400, OPUNC06G07410, OPUNC06G07420, OPUNC06G07430, OPUNC06G07440, OPUNC06G07460, OPUNC06G07480, OPUNC06G07490, OPUNC06G07500, OPUNC06G07520, OPUNC06G07540, OPUNC06G07550, OPUNC06G07580, OPUNC06G07610, OPUNC06G07670, OPUNC06G07680,
OPUNC06G07700, OPUNC06G07710, OPUNC06G07720, OPUNC06G07730, OPUNC06G07740, OPUNC06G07750, OPUNC06G07760, OPUNC06G07780, OPUNC06G07790, OPUNC06G07800, OPUNC06G07820, OPUNC06G07830, OPUNC06G07840, OPUNC06G07890, OPUNC06G07940, OPUNC06G07950, OPUNC06G07960, OPUNC06G07980, OPUNC06G08000, OPUNC06G08020, OPUNC06G08030, OPUNC06G08070, OPUNC06G08080, OPUNC06G08100, OPUNC06G08110,
OPUNC06G08130, OPUNC06G08140, OPUNC06G08170, OPUNC06G08190, OPUNC06G08200, OPUNC06G08210, OPUNC06G08280, OPUNC06G08290, OPUNC06G08300, OPUNC06G08320, OPUNC06G08340, OPUNC06G08360, OPUNC06G08390, OPUNC06G08440, OPUNC06G08450, OPUNC06G08480, OPUNC06G08490, OPUNC06G08520, OPUNC06G08530, OPUNC06G08550, OPUNC06G08580, OPUNC06G08590, OPUNC06G08600, OPUNC06G08620, OPUNC06G08650,
OPUNC06G08770, OPUNC06G08820, OPUNC06G08830, OPUNC06G08840, OPUNC06G08850, OPUNC06G08860, OPUNC06G08870, OPUNC06G08890, OPUNC06G08900, OPUNC06G08920, OPUNC06G08930, OPUNC06G08940, OPUNC06G08950, OPUNC06G08960, OPUNC06G08980, OPUNC06G09030, OPUNC06G09040, OPUNC06G09050, OPUNC06G09060, OPUNC06G09070, OPUNC06G09080, OPUNC06G09130, OPUNC06G09140, OPUNC06G09150, OPUNC06G09210,
OPUNC06G09220, OPUNC06G09240, OPUNC06G09250, OPUNC06G09260, OPUNC06G09290, OPUNC06G09320, OPUNC06G09330, OPUNC06G09370, OPUNC06G09380, OPUNC06G09400, OPUNC06G09410, OPUNC06G09470, OPUNC06G09530, OPUNC06G09540, OPUNC06G09550, OPUNC06G09570, OPUNC06G09600, OPUNC06G09620, OPUNC06G09630, OPUNC06G09650, OPUNC06G09660, OPUNC06G09680, OPUNC06G09700, OPUNC06G09710, OPUNC06G09720,
OPUNC06G09740, OPUNC06G09760, OPUNC06G09770, OPUNC06G09780, OPUNC06G09800, OPUNC06G09820, OPUNC06G09830, OPUNC06G09870, OPUNC06G09910, OPUNC06G09950, OPUNC06G09990, OPUNC06G10010, OPUNC06G10020, OPUNC06G10100, OPUNC06G10140, OPUNC06G10150, OPUNC06G10170, OPUNC06G10190, OPUNC06G10220, OPUNC06G10240, OPUNC06G10260, OPUNC06G10280, OPUNC06G10340, OPUNC06G10370, OPUNC06G10410,
OPUNC06G10430, OPUNC06G10460, OPUNC06G10470, OPUNC06G10540, OPUNC06G10570, OPUNC06G10580, OPUNC06G10590, OPUNC06G10600, OPUNC06G10630, OPUNC06G10650, OPUNC06G10660, OPUNC06G10670, OPUNC06G10680, OPUNC06G10690, OPUNC06G10700, OPUNC06G10720, OPUNC06G10800, OPUNC06G10870, OPUNC06G10890, OPUNC06G11010, OPUNC06G11040, OPUNC06G11060, OPUNC06G11070, OPUNC06G11090, OPUNC06G11140,
OPUNC06G11150, OPUNC06G11180, OPUNC06G11190, OPUNC06G11200, OPUNC06G11210, OPUNC06G11220, OPUNC06G11230, OPUNC06G11260, OPUNC06G11270, OPUNC06G11320, OPUNC06G11350, OPUNC06G11390, OPUNC06G11420, OPUNC06G11470, OPUNC06G11480, OPUNC06G11490, OPUNC06G11500, OPUNC06G11510, OPUNC06G11530, OPUNC06G11580, OPUNC06G11600, OPUNC06G11610, OPUNC06G11620, OPUNC06G11630, OPUNC06G11660,
OPUNC06G11670, OPUNC06G11680, OPUNC06G11690, OPUNC06G11710, OPUNC06G11730, OPUNC06G11740, OPUNC06G11750, OPUNC06G11770, OPUNC06G11800, OPUNC06G11810, OPUNC06G11900, OPUNC06G12050, OPUNC06G12060, OPUNC06G12070, OPUNC06G12100, OPUNC06G12120, OPUNC06G12150, OPUNC06G12160, OPUNC06G12180, OPUNC06G12210, OPUNC06G12230, OPUNC06G12260, OPUNC06G12280, OPUNC06G12290, OPUNC06G12300,
OPUNC06G12330, OPUNC06G12340, OPUNC06G12350, OPUNC06G12390, OPUNC06G12400, OPUNC06G12410, OPUNC06G12420, OPUNC06G12430, OPUNC06G12450, OPUNC06G12460, OPUNC06G12510, OPUNC06G12540, OPUNC06G12550, OPUNC06G12560, OPUNC06G12570, OPUNC06G12590, OPUNC06G12600, OPUNC06G12650, OPUNC06G12660, OPUNC06G12670, OPUNC06G12710, OPUNC06G12750, OPUNC06G12780, OPUNC06G12840, OPUNC06G12900,
OPUNC06G12950, OPUNC06G13020, OPUNC06G13050, OPUNC06G13070, OPUNC06G13090, OPUNC06G13100, OPUNC06G13120, OPUNC06G13130, OPUNC06G13220, OPUNC06G13230, OPUNC06G13240, OPUNC06G13260, OPUNC06G13280, OPUNC06G13310, OPUNC06G13380, OPUNC06G13470, OPUNC06G13520, OPUNC06G13550, OPUNC06G13610, OPUNC06G13630, OPUNC06G13640, OPUNC06G13680, OPUNC06G13700, OPUNC06G13740, OPUNC06G13760,
OPUNC06G13770, OPUNC06G13810, OPUNC06G13860, OPUNC06G13870, OPUNC06G13880, OPUNC06G13910, OPUNC06G13940, OPUNC06G13960, OPUNC06G13970, OPUNC06G13980, OPUNC06G13990, OPUNC06G14000, OPUNC06G14030, OPUNC06G14100, OPUNC06G14120, OPUNC06G14130, OPUNC06G14150, OPUNC06G14170, OPUNC06G14190, OPUNC06G14210, OPUNC06G14240, OPUNC06G14250, OPUNC06G14280, OPUNC06G14390, OPUNC06G14430,
OPUNC06G14440, OPUNC06G14450, OPUNC06G14460, OPUNC06G14470, OPUNC06G14500, OPUNC06G14510, OPUNC06G14540, OPUNC06G14560, OPUNC06G14570, OPUNC06G14620, OPUNC06G14650, OPUNC06G14660, OPUNC06G14690, OPUNC06G14700, OPUNC06G14720, OPUNC06G14760, OPUNC06G14790, OPUNC06G14800, OPUNC06G14820, OPUNC06G14870, OPUNC06G14880, OPUNC06G14890, OPUNC06G15060, OPUNC06G15070, OPUNC06G15080,
OPUNC06G15180, OPUNC06G15220, OPUNC06G15230, OPUNC06G15240, OPUNC06G15270, OPUNC06G15280, OPUNC06G15290, OPUNC06G15330, OPUNC06G15350, OPUNC06G15400, OPUNC06G15410, OPUNC06G15440, OPUNC06G15460, OPUNC06G15470, OPUNC06G15520, OPUNC06G15540, OPUNC06G15570, OPUNC06G15580, OPUNC06G15590, OPUNC06G15600, OPUNC06G15610, OPUNC06G15620, OPUNC06G15630, OPUNC06G15670, OPUNC06G15680,
OPUNC06G15700, OPUNC06G15720, OPUNC06G15730, OPUNC06G15750, OPUNC06G15780, OPUNC06G15790, OPUNC06G15800, OPUNC06G15820, OPUNC06G15840, OPUNC06G15860, OPUNC06G15890, OPUNC06G15900, OPUNC06G16010, OPUNC06G16020, OPUNC06G16040, OPUNC06G16050, OPUNC06G16080, OPUNC06G16090, OPUNC06G16100, OPUNC06G16160, OPUNC06G16170, OPUNC06G16180, OPUNC06G16210, OPUNC06G16250, OPUNC06G16300,
OPUNC06G16330, OPUNC06G16350, OPUNC06G16360, OPUNC06G16400, OPUNC06G16410, OPUNC06G16420, OPUNC06G16430, OPUNC06G16440, OPUNC06G16450, OPUNC06G16460, OPUNC06G16470, OPUNC06G16480, OPUNC06G16490, OPUNC06G16500, OPUNC06G16510, OPUNC06G16530, OPUNC06G16540, OPUNC06G16550, OPUNC06G16570, OPUNC06G16590, OPUNC06G16650, OPUNC06G16690, OPUNC06G16700, OPUNC06G16710, OPUNC06G16720,
OPUNC06G16730, OPUNC06G16750, OPUNC06G16790, OPUNC06G16820, OPUNC06G16830, OPUNC06G16840, OPUNC06G16850, OPUNC06G16860, OPUNC06G16870, OPUNC06G16880, OPUNC06G16890, OPUNC06G16900, OPUNC06G16910, OPUNC06G16960, OPUNC06G16980, OPUNC06G17010, OPUNC06G17020, OPUNC06G17080, OPUNC06G17100, OPUNC06G17130, OPUNC06G17160, OPUNC06G17170, OPUNC06G17180, OPUNC06G17210, OPUNC06G17230,
OPUNC06G17240, OPUNC06G17250, OPUNC06G17310, OPUNC06G17330, OPUNC06G17350, OPUNC06G17360, OPUNC06G17400, OPUNC06G17520, OPUNC06G17570, OPUNC06G17580, OPUNC06G17610, OPUNC06G17670, OPUNC06G17690, OPUNC06G17760, OPUNC06G17790, OPUNC06G17900, OPUNC06G17940, OPUNC06G17950, OPUNC06G18010, OPUNC06G18020, OPUNC06G18060, OPUNC06G18110, OPUNC06G18160, OPUNC06G18180, OPUNC06G18190,
OPUNC06G18210, OPUNC06G18220, OPUNC06G18290, OPUNC06G18300, OPUNC06G18310, OPUNC06G18320, OPUNC06G18350, OPUNC06G18370, OPUNC06G18400, OPUNC06G18410, OPUNC06G18430, OPUNC06G18480, OPUNC06G18490, OPUNC06G18520, OPUNC06G18530, OPUNC06G18540, OPUNC06G18600, OPUNC06G18620, OPUNC06G18660, OPUNC06G18700, OPUNC06G18720, OPUNC06G18750, OPUNC06G18780, OPUNC06G18800, OPUNC06G18850,
OPUNC06G18870, OPUNC06G18880, OPUNC06G18910, OPUNC06G18930, OPUNC06G18940, OPUNC06G18980, OPUNC06G19010, OPUNC06G19020, OPUNC06G19040, OPUNC06G19050, OPUNC06G19070, OPUNC06G19080, OPUNC06G19090, OPUNC06G19110, OPUNC06G19130, OPUNC06G19140, OPUNC06G19160, OPUNC06G19180, OPUNC06G19190, OPUNC06G19220, OPUNC06G19250, OPUNC06G19270, OPUNC06G19340, OPUNC06G19360, OPUNC06G19370,
OPUNC06G19380, OPUNC06G19390, OPUNC06G19400, OPUNC06G19420, OPUNC06G19430, OPUNC06G19450, OPUNC06G19470, OPUNC06G19480, OPUNC06G19490, OPUNC06G19500, OPUNC06G19510, OPUNC06G19530, OPUNC06G19550, OPUNC06G19570, OPUNC06G19600, OPUNC06G19610, OPUNC06G19630, OPUNC06G19640, OPUNC06G19650, OPUNC06G19670, OPUNC06G19710, OPUNC06G19740, OPUNC06G19750, OPUNC06G19760, OPUNC06G19770,
OPUNC06G19780, OPUNC06G19800, OPUNC06G19810, OPUNC06G19820, OPUNC06G19860, OPUNC06G19870, OPUNC06G19880, OPUNC06G19890, OPUNC06G19910, OPUNC06G19920, OPUNC06G19940, OPUNC06G19950, OPUNC06G19980, OPUNC06G19990, OPUNC06G20000, OPUNC06G20010, OPUNC06G20020, OPUNC06G20040, OPUNC06G20050, OPUNC06G20110, OPUNC06G20120, OPUNC06G20130, OPUNC06G20150, OPUNC06G20160, OPUNC06G20180,
OPUNC06G20190, OPUNC06G20200, OPUNC06G20210, OPUNC06G20220, OPUNC06G20230, OPUNC06G20250, OPUNC06G20330, OPUNC06G20350, OPUNC06G20360, OPUNC06G20370, OPUNC06G20380, OPUNC06G20420, OPUNC06G20430, OPUNC06G20440, OPUNC06G20460, OPUNC06G20470, OPUNC06G20490, OPUNC06G20500, OPUNC06G20510, OPUNC06G20530, OPUNC06G20540, OPUNC06G20580, OPUNC06G20660, OPUNC06G20680, OPUNC06G20710,
OPUNC06G20740, OPUNC06G20790, OPUNC06G20800, OPUNC06G20830, OPUNC06G20870, OPUNC06G20880, OPUNC06G20950, OPUNC06G20990, OPUNC06G21000, OPUNC06G21020, OPUNC06G21070, OPUNC06G21080, OPUNC06G21100, OPUNC06G21110, OPUNC06G21120, OPUNC06G21170, OPUNC06G21210, OPUNC06G21220, OPUNC06G21230, OPUNC06G21240, OPUNC06G21250, OPUNC06G21270, OPUNC06G21280, OPUNC06G21290, OPUNC06G21300,
OPUNC06G21310, OPUNC06G21340, OPUNC06G21350, OPUNC06G21370, OPUNC06G21390, OPUNC06G21400, OPUNC06G21410, OPUNC06G21540, OPUNC06G21600, OPUNC06G21620, OPUNC06G21640, OPUNC06G21660, OPUNC06G21700, OPUNC06G21710, OPUNC06G21720, OPUNC06G21740, OPUNC06G21760, OPUNC06G21770, OPUNC06G21780, OPUNC06G21790, OPUNC06G21810, OPUNC06G21820, OPUNC06G21830, OPUNC06G21860, OPUNC06G21870,
OPUNC06G21940, OPUNC06G21960, OPUNC06G21970, OPUNC06G21990, OPUNC06G22000, OPUNC06G22020, OPUNC06G22030, OPUNC06G22050, OPUNC06G22080, OPUNC06G22100, OPUNC06G22110, OPUNC06G22120, OPUNC06G22130, OPUNC06G22140, OPUNC06G22150, OPUNC06G22160, OPUNC06G22180, OPUNC06G22190, OPUNC06G22240, OPUNC06G22260, OPUNC06G22280, OPUNC06G22370, OPUNC06G22410, OPUNC06G22440, OPUNC06G22450,
OPUNC06G22490, OPUNC06G22510, OPUNC06G22560, OPUNC06G22580, OPUNC06G22590, OPUNC06G22600, OPUNC06G22610, OPUNC06G22660, OPUNC06G22690, OPUNC06G22720, OPUNC06G22730, OPUNC06G22740, OPUNC06G22780, OPUNC06G22790, OPUNC06G22800, OPUNC06G22810, OPUNC06G22850, OPUNC06G22890, OPUNC06G22920, OPUNC06G22930, OPUNC06G22980, OPUNC06G22990, OPUNC06G23010, OPUNC06G23030, OPUNC06G23040,
OPUNC06G23050, OPUNC06G23080, OPUNC06G23130, OPUNC06G23140, OPUNC06G23150, OPUNC06G23160, OPUNC06G23170, OPUNC06G23190, OPUNC06G23210, OPUNC06G23260, OPUNC06G23270, OPUNC06G23280, OPUNC06G23380, OPUNC06G23390, OPUNC06G23400, OPUNC06G23420, OPUNC06G23430, OPUNC06G23440, OPUNC06G23450, OPUNC06G23470, OPUNC06G23510, OPUNC06G23570, OPUNC06G23590, OPUNC06G23600, OPUNC06G23620,
OPUNC06G23640, OPUNC06G23650, OPUNC06G23660, OPUNC06G23670, OPUNC06G23690, OPUNC06G23700, OPUNC06G23710, OPUNC06G23750, OPUNC06G23830, OPUNC06G23880, OPUNC06G23890, OPUNC06G23900, OPUNC06G23910, OPUNC06G23920, OPUNC06G23940, OPUNC06G23950, OPUNC06G23970, OPUNC06G23980, OPUNC06G24010, OPUNC06G24020, OPUNC06G24050, OPUNC06G24070, OPUNC06G24080, OPUNC06G24100, OPUNC06G24120,
OPUNC06G24140, OPUNC06G24180, OPUNC06G24190, OPUNC06G24210, OPUNC06G24220, OPUNC06G24260, OPUNC06G24280, OPUNC06G24290, OPUNC06G24370, OPUNC06G24380, OPUNC06G24390, OPUNC06G24410, OPUNC06G24420, OPUNC06G24430, OPUNC06G24450, OPUNC06G24470, OPUNC06G24500, OPUNC06G24510, OPUNC06G24630, OPUNC06G24640, OPUNC06G24650, OPUNC06G24660, OPUNC06G24670, OPUNC06G24680, OPUNC06G24690,
OPUNC06G24710, OPUNC06G24720, OPUNC06G24730, OPUNC06G24770, OPUNC06G24780, OPUNC06G24800, OPUNC06G24820, OPUNC06G24830, OPUNC06G24850, OPUNC06G24900, OPUNC06G24920, OPUNC06G24930, OPUNC06G24960, OPUNC06G24970, OPUNC06G25020, OPUNC06G25040, OPUNC06G25050, OPUNC06G25070, OPUNC06G25090, OPUNC06G25110, OPUNC06G25120, OPUNC06G25150, OPUNC06G25160, OPUNC06G25180, OPUNC06G25220,
OPUNC06G25230, OPUNC06G25250, OPUNC06G25260, OPUNC06G25300, OPUNC06G25320, OPUNC06G25340, OPUNC06G25370, OPUNC06G25400, OPUNC06G25480, OPUNC06G25510, OPUNC06G25530, OPUNC06G25540, OPUNC06G25560, OPUNC06G25600, OPUNC06G25690, OPUNC06G25750, OPUNC06G25780, OPUNC06G25810, OPUNC06G25830, OPUNC06G25840, OPUNC06G25870, OPUNC06G25890, OPUNC06G25900, OPUNC06G25910, OPUNC06G25930,
OPUNC07G00010, OPUNC07G00040, OPUNC07G00060, OPUNC07G00080, OPUNC07G00170, OPUNC07G00190, OPUNC07G00200, OPUNC07G00220, OPUNC07G00230, OPUNC07G00260, OPUNC07G00280, OPUNC07G00290, OPUNC07G00300, OPUNC07G00350, OPUNC07G00360, OPUNC07G00400, OPUNC07G00430, OPUNC07G00490, OPUNC07G00500, OPUNC07G00510, OPUNC07G00560, OPUNC07G00570, OPUNC07G00600, OPUNC07G00620, OPUNC07G00630,
OPUNC07G00660, OPUNC07G00670, OPUNC07G00710, OPUNC07G00740, OPUNC07G00800, OPUNC07G00810, OPUNC07G00840, OPUNC07G00850, OPUNC07G00860, OPUNC07G00870, OPUNC07G00890, OPUNC07G00900, OPUNC07G00940, OPUNC07G00950, OPUNC07G00960, OPUNC07G00980, OPUNC07G00990, OPUNC07G01020, OPUNC07G01070, OPUNC07G01090, OPUNC07G01170, OPUNC07G01220, OPUNC07G01250, OPUNC07G01270, OPUNC07G01280,
OPUNC07G01310, OPUNC07G01330, OPUNC07G01350, OPUNC07G01410, OPUNC07G01420, OPUNC07G01470, OPUNC07G01510, OPUNC07G01520, OPUNC07G01530, OPUNC07G01540, OPUNC07G01600, OPUNC07G01620, OPUNC07G01650, OPUNC07G01660, OPUNC07G01670, OPUNC07G01680, OPUNC07G01690, OPUNC07G01720, OPUNC07G01730, OPUNC07G01760, OPUNC07G01770, OPUNC07G01780, OPUNC07G01810, OPUNC07G01830, OPUNC07G01850,
OPUNC07G01860, OPUNC07G01870, OPUNC07G01890, OPUNC07G01900, OPUNC07G01910, OPUNC07G01920, OPUNC07G01940, OPUNC07G01950, OPUNC07G01960, OPUNC07G01970, OPUNC07G01980, OPUNC07G01990, OPUNC07G02000, OPUNC07G02010, OPUNC07G02020, OPUNC07G02040, OPUNC07G02050, OPUNC07G02070, OPUNC07G02080, OPUNC07G02100, OPUNC07G02110, OPUNC07G02150, OPUNC07G02220, OPUNC07G02230, OPUNC07G02250,
OPUNC07G02300, OPUNC07G02380, OPUNC07G02390, OPUNC07G02400, OPUNC07G02410, OPUNC07G02420, OPUNC07G02430, OPUNC07G02450, OPUNC07G02470, OPUNC07G02480, OPUNC07G02490, OPUNC07G02500, OPUNC07G02510, OPUNC07G02570, OPUNC07G02580, OPUNC07G02590, OPUNC07G02630, OPUNC07G02650, OPUNC07G02670, OPUNC07G02680, OPUNC07G02730, OPUNC07G02790, OPUNC07G02820, OPUNC07G02850, OPUNC07G02860,
OPUNC07G02870, OPUNC07G02880, OPUNC07G02890, OPUNC07G02920, OPUNC07G02930, OPUNC07G03030, OPUNC07G03040, OPUNC07G03060, OPUNC07G03070, OPUNC07G03090, OPUNC07G03100, OPUNC07G03110, OPUNC07G03120, OPUNC07G03140, OPUNC07G03150, OPUNC07G03160, OPUNC07G03170, OPUNC07G03180, OPUNC07G03200, OPUNC07G03210, OPUNC07G03220, OPUNC07G03250, OPUNC07G03260, OPUNC07G03270, OPUNC07G03280,
OPUNC07G03320, OPUNC07G03330, OPUNC07G03350, OPUNC07G03360, OPUNC07G03370, OPUNC07G03410, OPUNC07G03420, OPUNC07G03430, OPUNC07G03440, OPUNC07G03450, OPUNC07G03460, OPUNC07G03490, OPUNC07G03500, OPUNC07G03510, OPUNC07G03520, OPUNC07G03540, OPUNC07G03550, OPUNC07G03560, OPUNC07G03570, OPUNC07G03620, OPUNC07G03650, OPUNC07G03660, OPUNC07G03680, OPUNC07G03690, OPUNC07G03730,
OPUNC07G03740, OPUNC07G03800, OPUNC07G03810, OPUNC07G03820, OPUNC07G03830, OPUNC07G03850, OPUNC07G03860, OPUNC07G03870, OPUNC07G03890, OPUNC07G03920, OPUNC07G03940, OPUNC07G03950, OPUNC07G03980, OPUNC07G03990, OPUNC07G04000, OPUNC07G04020, OPUNC07G04050, OPUNC07G04070, OPUNC07G04090, OPUNC07G04110, OPUNC07G04130, OPUNC07G04180, OPUNC07G04200, OPUNC07G04210, OPUNC07G04220,
OPUNC07G04250, OPUNC07G04270, OPUNC07G04280, OPUNC07G04290, OPUNC07G04320, OPUNC07G04330, OPUNC07G04340, OPUNC07G04370, OPUNC07G04390, OPUNC07G04430, OPUNC07G04460, OPUNC07G04500, OPUNC07G04510, OPUNC07G04520, OPUNC07G04590, OPUNC07G04620, OPUNC07G04640, OPUNC07G04650, OPUNC07G04670, OPUNC07G04690, OPUNC07G04710, OPUNC07G04720, OPUNC07G04730, OPUNC07G04740, OPUNC07G04750,
OPUNC07G04760, OPUNC07G04780, OPUNC07G04800, OPUNC07G04820, OPUNC07G04840, OPUNC07G04860, OPUNC07G04960, OPUNC07G04970, OPUNC07G05010, OPUNC07G05020, OPUNC07G05050, OPUNC07G05130, OPUNC07G05180, OPUNC07G05190, OPUNC07G05200, OPUNC07G05210, OPUNC07G05250, OPUNC07G05260, OPUNC07G05300, OPUNC07G05320, OPUNC07G05340, OPUNC07G05370, OPUNC07G05410, OPUNC07G05490, OPUNC07G05500,
OPUNC07G05520, OPUNC07G05530, OPUNC07G05580, OPUNC07G05610, OPUNC07G05630, OPUNC07G05650, OPUNC07G05660, OPUNC07G05670, OPUNC07G05720, OPUNC07G05780, OPUNC07G05790, OPUNC07G05800, OPUNC07G05810, OPUNC07G05820, OPUNC07G05830, OPUNC07G05860, OPUNC07G05880, OPUNC07G05900, OPUNC07G05910, OPUNC07G05920, OPUNC07G05950, OPUNC07G05960, OPUNC07G05970, OPUNC07G05980, OPUNC07G06010,
OPUNC07G06020, OPUNC07G06040, OPUNC07G06140, OPUNC07G06170, OPUNC07G06210, OPUNC07G06240, OPUNC07G06270, OPUNC07G06280, OPUNC07G06330, OPUNC07G06360, OPUNC07G06370, OPUNC07G06380, OPUNC07G06420, OPUNC07G06470, OPUNC07G06550, OPUNC07G06560, OPUNC07G06570, OPUNC07G06590, OPUNC07G06600, OPUNC07G06610, OPUNC07G06630, OPUNC07G06640, OPUNC07G06660, OPUNC07G06670, OPUNC07G06700,
OPUNC07G06730, OPUNC07G06750, OPUNC07G06790, OPUNC07G06850, OPUNC07G06860, OPUNC07G06870, OPUNC07G06880, OPUNC07G06890, OPUNC07G06900, OPUNC07G06920, OPUNC07G06930, OPUNC07G06960, OPUNC07G06990, OPUNC07G07000, OPUNC07G07080, OPUNC07G07090, OPUNC07G07110, OPUNC07G07140, OPUNC07G07150, OPUNC07G07170, OPUNC07G07190, OPUNC07G07200, OPUNC07G07220, OPUNC07G07240, OPUNC07G07270,
OPUNC07G07290, OPUNC07G07300, OPUNC07G07350, OPUNC07G07370, OPUNC07G07390, OPUNC07G07400, OPUNC07G07410, OPUNC07G07420, OPUNC07G07430, OPUNC07G07440, OPUNC07G07450, OPUNC07G07460, OPUNC07G07480, OPUNC07G07520, OPUNC07G07530, OPUNC07G07540, OPUNC07G07550, OPUNC07G07560, OPUNC07G07600, OPUNC07G07610, OPUNC07G07620, OPUNC07G07630, OPUNC07G07640, OPUNC07G07650, OPUNC07G07660,
OPUNC07G07670, OPUNC07G07680, OPUNC07G07700, OPUNC07G07740, OPUNC07G07780, OPUNC07G07790, OPUNC07G07800, OPUNC07G07830, OPUNC07G07850, OPUNC07G07920, OPUNC07G07930, OPUNC07G07940, OPUNC07G07950, OPUNC07G07980, OPUNC07G08010, OPUNC07G08020, OPUNC07G08040, OPUNC07G08100, OPUNC07G08110, OPUNC07G08160, OPUNC07G08170, OPUNC07G08230, OPUNC07G08250, OPUNC07G08260, OPUNC07G08300,
OPUNC07G08320, OPUNC07G08340, OPUNC07G08360, OPUNC07G08390, OPUNC07G08400, OPUNC07G08420, OPUNC07G08430, OPUNC07G08440, OPUNC07G08500, OPUNC07G08560, OPUNC07G08570, OPUNC07G08610, OPUNC07G08630, OPUNC07G08640, OPUNC07G08670, OPUNC07G08700, OPUNC07G08720, OPUNC07G08750, OPUNC07G08760, OPUNC07G08790, OPUNC07G08800, OPUNC07G08820, OPUNC07G08830, OPUNC07G08920, OPUNC07G08950,
OPUNC07G08980, OPUNC07G08990, OPUNC07G09070, OPUNC07G09120, OPUNC07G09130, OPUNC07G09140, OPUNC07G09150, OPUNC07G09180, OPUNC07G09290, OPUNC07G09310, OPUNC07G09330, OPUNC07G09340, OPUNC07G09350, OPUNC07G09370, OPUNC07G09380, OPUNC07G09390, OPUNC07G09410, OPUNC07G09450, OPUNC07G09480, OPUNC07G09550, OPUNC07G09570, OPUNC07G09660, OPUNC07G09680, OPUNC07G09690, OPUNC07G09700,
OPUNC07G09720, OPUNC07G09730, OPUNC07G09750, OPUNC07G09780, OPUNC07G09790, OPUNC07G09800, OPUNC07G09830, OPUNC07G09870, OPUNC07G09880, OPUNC07G09910, OPUNC07G09930, OPUNC07G09960, OPUNC07G09980, OPUNC07G09990, OPUNC07G10000, OPUNC07G10010, OPUNC07G10040, OPUNC07G10050, OPUNC07G10070, OPUNC07G10090, OPUNC07G10110, OPUNC07G10120, OPUNC07G10240, OPUNC07G10250, OPUNC07G10260,
OPUNC07G10270, OPUNC07G10330, OPUNC07G10350, OPUNC07G10410, OPUNC07G10420, OPUNC07G10430, OPUNC07G10450, OPUNC07G10500, OPUNC07G10510, OPUNC07G10530, OPUNC07G10570, OPUNC07G10620, OPUNC07G10630, OPUNC07G10650, OPUNC07G10660, OPUNC07G10670, OPUNC07G10680, OPUNC07G10720, OPUNC07G10770, OPUNC07G10780, OPUNC07G10790, OPUNC07G10820, OPUNC07G10830, OPUNC07G10840, OPUNC07G10850,
OPUNC07G10910, OPUNC07G10920, OPUNC07G10930, OPUNC07G10960, OPUNC07G10970, OPUNC07G10980, OPUNC07G10990, OPUNC07G11020, OPUNC07G11070, OPUNC07G11110, OPUNC07G11120, OPUNC07G11130, OPUNC07G11160, OPUNC07G11230, OPUNC07G11270, OPUNC07G11370, OPUNC07G11430, OPUNC07G11490, OPUNC07G11530, OPUNC07G11540, OPUNC07G11600, OPUNC07G11610, OPUNC07G11620, OPUNC07G11630, OPUNC07G11640,
OPUNC07G11660, OPUNC07G11670, OPUNC07G11680, OPUNC07G11720, OPUNC07G11730, OPUNC07G11750, OPUNC07G11760, OPUNC07G11770, OPUNC07G11830, OPUNC07G11840, OPUNC07G11860, OPUNC07G11870, OPUNC07G11920, OPUNC07G11950, OPUNC07G11960, OPUNC07G11980, OPUNC07G11990, OPUNC07G12080, OPUNC07G12100, OPUNC07G12150, OPUNC07G12160, OPUNC07G12170, OPUNC07G12180, OPUNC07G12200, OPUNC07G12230,
OPUNC07G12240, OPUNC07G12270, OPUNC07G12280, OPUNC07G12300, OPUNC07G12330, OPUNC07G12370, OPUNC07G12400, OPUNC07G12410, OPUNC07G12470, OPUNC07G12480, OPUNC07G12500, OPUNC07G12510, OPUNC07G12540, OPUNC07G12580, OPUNC07G12590, OPUNC07G12600, OPUNC07G12620, OPUNC07G12650, OPUNC07G12660, OPUNC07G12670, OPUNC07G12680, OPUNC07G12700, OPUNC07G12720, OPUNC07G12750, OPUNC07G12770,
OPUNC07G12780, OPUNC07G12790, OPUNC07G12810, OPUNC07G12820, OPUNC07G12830, OPUNC07G12870, OPUNC07G12890, OPUNC07G12910, OPUNC07G12920, OPUNC07G12930, OPUNC07G12940, OPUNC07G12950, OPUNC07G12960, OPUNC07G12970, OPUNC07G13020, OPUNC07G13030, OPUNC07G13040, OPUNC07G13050, OPUNC07G13060, OPUNC07G13080, OPUNC07G13090, OPUNC07G13100, OPUNC07G13120, OPUNC07G13160, OPUNC07G13240,
OPUNC07G13300, OPUNC07G13310, OPUNC07G13330, OPUNC07G13350, OPUNC07G13410, OPUNC07G13420, OPUNC07G13430, OPUNC07G13460, OPUNC07G13500, OPUNC07G13510, OPUNC07G13540, OPUNC07G13550, OPUNC07G13560, OPUNC07G13610, OPUNC07G13620, OPUNC07G13630, OPUNC07G13640, OPUNC07G13660, OPUNC07G13670, OPUNC07G13690, OPUNC07G13700, OPUNC07G13710, OPUNC07G13720, OPUNC07G13730, OPUNC07G13740,
OPUNC07G13750, OPUNC07G13760, OPUNC07G13790, OPUNC07G13810, OPUNC07G13830, OPUNC07G13910, OPUNC07G13940, OPUNC07G14010, OPUNC07G14030, OPUNC07G14090, OPUNC07G14130, OPUNC07G14180, OPUNC07G14210, OPUNC07G14230, OPUNC07G14290, OPUNC07G14310, OPUNC07G14360, OPUNC07G14390, OPUNC07G14410, OPUNC07G14420, OPUNC07G14450, OPUNC07G14470, OPUNC07G14480, OPUNC07G14500, OPUNC07G14530,
OPUNC07G14540, OPUNC07G14550, OPUNC07G14610, OPUNC07G14620, OPUNC07G14760, OPUNC07G14790, OPUNC07G14820, OPUNC07G14860, OPUNC07G14870, OPUNC07G14930, OPUNC07G14940, OPUNC07G14980, OPUNC07G14990, OPUNC07G15000, OPUNC07G15020, OPUNC07G15040, OPUNC07G15060, OPUNC07G15080, OPUNC07G15090, OPUNC07G15100, OPUNC07G15110, OPUNC07G15120, OPUNC07G15130, OPUNC07G15170, OPUNC07G15180,
OPUNC07G15230, OPUNC07G15240, OPUNC07G15340, OPUNC07G15360, OPUNC07G15400, OPUNC07G15440, OPUNC07G15530, OPUNC07G15560, OPUNC07G15600, OPUNC07G15610, OPUNC07G15630, OPUNC07G15650, OPUNC07G15740, OPUNC07G15800, OPUNC07G15820, OPUNC07G15830, OPUNC07G15940, OPUNC07G15960, OPUNC07G15970, OPUNC07G15990, OPUNC07G16030, OPUNC07G16050, OPUNC07G16070, OPUNC07G16080, OPUNC07G16090,
OPUNC07G16270, OPUNC07G16290, OPUNC07G16300, OPUNC07G16310, OPUNC07G16410, OPUNC07G16420, OPUNC07G16520, OPUNC07G16610, OPUNC07G16650, OPUNC07G16700, OPUNC07G16730, OPUNC07G16770, OPUNC07G16790, OPUNC07G16810, OPUNC07G16820, OPUNC07G16830, OPUNC07G16840, OPUNC07G16850, OPUNC07G16870, OPUNC07G16970, OPUNC07G16980, OPUNC07G16990, OPUNC07G17000, OPUNC07G17010, OPUNC07G17020,
OPUNC07G17110, OPUNC07G17120, OPUNC07G17130, OPUNC07G17150, OPUNC07G17190, OPUNC07G17220, OPUNC07G17250, OPUNC07G17270, OPUNC07G17280, OPUNC07G17320, OPUNC07G17330, OPUNC07G17340, OPUNC07G17350, OPUNC07G17360, OPUNC07G17370, OPUNC07G17390, OPUNC07G17400, OPUNC07G17420, OPUNC07G17450, OPUNC07G17460, OPUNC07G17490, OPUNC07G17500, OPUNC07G17520, OPUNC07G17530, OPUNC07G17540,
OPUNC07G17620, OPUNC07G17650, OPUNC07G17700, OPUNC07G17740, OPUNC07G17790, OPUNC07G17800, OPUNC07G17820, OPUNC07G17840, OPUNC07G17860, OPUNC07G17880, OPUNC07G17890, OPUNC07G17910, OPUNC07G17920, OPUNC07G17930, OPUNC07G17970, OPUNC07G18000, OPUNC07G18060, OPUNC07G18070, OPUNC07G18090, OPUNC07G18110, OPUNC07G18120, OPUNC07G18130, OPUNC07G18140, OPUNC07G18160, OPUNC07G18200,
OPUNC07G18230, OPUNC07G18250, OPUNC07G18270, OPUNC07G18310, OPUNC07G18330, OPUNC07G18360, OPUNC07G18390, OPUNC07G18400, OPUNC07G18410, OPUNC07G18420, OPUNC07G18450, OPUNC07G18460, OPUNC07G18510, OPUNC07G18530, OPUNC07G18550, OPUNC07G18560, OPUNC07G18580, OPUNC07G18620, OPUNC07G18680, OPUNC07G18700, OPUNC07G18710, OPUNC07G18740, OPUNC07G18750, OPUNC07G18760, OPUNC07G18780,
OPUNC07G18790, OPUNC07G18800, OPUNC07G18820, OPUNC07G18830, OPUNC07G18840, OPUNC07G18880, OPUNC07G18890, OPUNC07G18920, OPUNC07G18930, OPUNC07G18960, OPUNC07G18990, OPUNC07G19010, OPUNC07G19040, OPUNC07G19070, OPUNC07G19080, OPUNC07G19120, OPUNC07G19160, OPUNC07G19170, OPUNC07G19240, OPUNC07G19250, OPUNC07G19260, OPUNC07G19270, OPUNC07G19290, OPUNC07G19300, OPUNC07G19360,
OPUNC07G19380, OPUNC07G19400, OPUNC07G19410, OPUNC07G19420, OPUNC07G19450, OPUNC07G19470, OPUNC07G19490, OPUNC07G19500, OPUNC07G19510, OPUNC07G19520, OPUNC07G19530, OPUNC07G19570, OPUNC07G19580, OPUNC07G19590, OPUNC07G19610, OPUNC07G19630, OPUNC07G19650, OPUNC07G19730, OPUNC07G19750, OPUNC07G19780, OPUNC07G19790, OPUNC07G19820, OPUNC07G19830, OPUNC07G19850, OPUNC07G19860,
OPUNC07G19870, OPUNC07G19880, OPUNC07G19890, OPUNC07G19920, OPUNC07G19940, OPUNC07G19950, OPUNC07G19970, OPUNC07G19980, OPUNC07G20020, OPUNC07G20060, OPUNC07G20100, OPUNC07G20110, OPUNC07G20120, OPUNC07G20130, OPUNC07G20140, OPUNC07G20150, OPUNC07G20160, OPUNC07G20180, OPUNC07G20200, OPUNC07G20210, OPUNC07G20230, OPUNC07G20240, OPUNC07G20260, OPUNC07G20280, OPUNC07G20300,
OPUNC07G20310, OPUNC07G20320, OPUNC07G20330, OPUNC07G20350, OPUNC07G20360, OPUNC07G20410, OPUNC07G20450, OPUNC07G20460, OPUNC07G20490, OPUNC07G20500, OPUNC07G20510, OPUNC07G20540, OPUNC07G20550, OPUNC07G20610, OPUNC07G20630, OPUNC07G20650, OPUNC07G20710, OPUNC07G20720, OPUNC07G20740, OPUNC07G20760, OPUNC07G20780, OPUNC07G20800, OPUNC07G20850, OPUNC07G20870, OPUNC07G20880,
OPUNC07G20910, OPUNC07G20920, OPUNC07G20930, OPUNC07G20940, OPUNC07G20950, OPUNC07G20970, OPUNC07G20990, OPUNC07G21010, OPUNC07G21070, OPUNC07G21090, OPUNC07G21100, OPUNC07G21120, OPUNC07G21160, OPUNC07G21170, OPUNC07G21180, OPUNC07G21190, OPUNC07G21200, OPUNC07G21210, OPUNC07G21220, OPUNC07G21240, OPUNC07G21250, OPUNC07G21260, OPUNC07G21270, OPUNC07G21280, OPUNC07G21290,
OPUNC07G21310, OPUNC07G21340, OPUNC07G21350, OPUNC07G21370, OPUNC07G21400, OPUNC07G21410, OPUNC07G21420, OPUNC07G21430, OPUNC07G21440, OPUNC07G21460, OPUNC07G21470, OPUNC07G21480, OPUNC07G21490, OPUNC07G21500, OPUNC07G21510, OPUNC07G21520, OPUNC07G21560, OPUNC07G21570, OPUNC07G21600, OPUNC07G21610, OPUNC07G21620, OPUNC07G21640, OPUNC07G21650, OPUNC07G21660, OPUNC07G21690,
OPUNC07G21700, OPUNC07G21720, OPUNC07G21730, OPUNC07G21740, OPUNC07G21820, OPUNC07G21840, OPUNC07G21850, OPUNC07G21870, OPUNC07G21880, OPUNC07G21910, OPUNC07G21920, OPUNC07G21950, OPUNC07G21960, OPUNC07G21970, OPUNC07G22040, OPUNC07G22050, OPUNC07G22080, OPUNC07G22090, OPUNC07G22100, OPUNC07G22120, OPUNC07G22140, OPUNC07G22210, OPUNC07G22220, OPUNC07G22230, OPUNC07G22240,
OPUNC07G22250, OPUNC07G22300, OPUNC07G22320, OPUNC07G22340, OPUNC07G22360, OPUNC07G22370, OPUNC07G22380, OPUNC07G22440, OPUNC07G22450, OPUNC07G22470, OPUNC07G22480, OPUNC07G22490, OPUNC07G22530, OPUNC07G22540, OPUNC07G22550, OPUNC07G22560, OPUNC07G22580, OPUNC07G22590, OPUNC07G22600, OPUNC07G22650, OPUNC07G22660, OPUNC07G22670, OPUNC07G22680, OPUNC07G22690, OPUNC07G22720,
OPUNC07G22770, OPUNC07G22820, OPUNC07G22830, OPUNC07G22840, OPUNC07G22850, OPUNC07G22860, OPUNC07G22870, OPUNC07G22880, OPUNC07G22900, OPUNC07G22910, OPUNC07G22920, OPUNC07G22940, OPUNC07G22960, OPUNC07G22970, OPUNC07G22980, OPUNC07G23040, OPUNC07G23060, OPUNC07G23070, OPUNC07G23090, OPUNC07G23170, OPUNC07G23210, OPUNC07G23230, OPUNC07G23250, OPUNC07G23290, OPUNC07G23310,
OPUNC07G23320, OPUNC07G23370, OPUNC07G23400, OPUNC07G23420, OPUNC07G23440, OPUNC07G23450, OPUNC07G23460, OPUNC07G23480, OPUNC07G23490, OPUNC07G23510, OPUNC07G23520, OPUNC07G23530, OPUNC07G23550, OPUNC07G23560, OPUNC07G23590, OPUNC07G23600, OPUNC07G23620, OPUNC07G23630, OPUNC07G23640, OPUNC07G23650, OPUNC07G23660, OPUNC07G23690, OPUNC07G23700, OPUNC07G23710, OPUNC07G23720,
OPUNC07G23740, OPUNC07G23760, OPUNC07G23800, OPUNC07G23830, OPUNC07G23840, OPUNC07G23850, OPUNC07G23880, OPUNC07G23890, OPUNC07G23910, OPUNC07G23930, OPUNC07G24010, OPUNC07G24040, OPUNC07G24070, OPUNC07G24110, OPUNC07G24130, OPUNC07G24150, OPUNC07G24160, OPUNC07G24200, OPUNC07G24230, OPUNC07G24250, OPUNC07G24260, OPUNC07G24270, OPUNC07G24310, OPUNC07G24370, OPUNC07G24390,
OPUNC07G24400, OPUNC07G24420, OPUNC07G24430, OPUNC07G24450, OPUNC07G24460, OPUNC07G24470, OPUNC07G24510, OPUNC07G24520, OPUNC07G24580, OPUNC07G24590, OPUNC07G24670, OPUNC07G24760, OPUNC07G24830, OPUNC07G24850, OPUNC07G24870, OPUNC07G24880, OPUNC07G24890, OPUNC07G24920, OPUNC07G24930, OPUNC07G24950, OPUNC07G24970, OPUNC07G24990, OPUNC07G25040, OPUNC07G25070, OPUNC07G25080,
OPUNC07G25090, OPUNC07G25110, OPUNC07G25130, OPUNC07G25140, OPUNC07G25160, OPUNC07G25180, OPUNC07G25220, OPUNC07G25230, OPUNC07G25270, OPUNC07G25290, OPUNC07G25300, OPUNC07G25320, OPUNC07G25340, OPUNC07G25370, OPUNC07G25390, OPUNC07G25430, OPUNC07G25450, OPUNC07G25470, OPUNC07G25480, OPUNC07G25490, OPUNC07G25510, OPUNC07G25530, OPUNC07G25540, OPUNC07G25550, OPUNC07G25560,
OPUNC07G25580, OPUNC07G25590, OPUNC07G25600, OPUNC07G25610, OPUNC07G25620, OPUNC07G25640, OPUNC07G25650, OPUNC07G25670, OPUNC07G25680, OPUNC07G25740, OPUNC07G25830, OPUNC07G25860, OPUNC07G25890, OPUNC08G00040, OPUNC08G00050, OPUNC08G00060, OPUNC08G00090, OPUNC08G00110, OPUNC08G00120, OPUNC08G00140, OPUNC08G00160, OPUNC08G00180, OPUNC08G00200, OPUNC08G00230, OPUNC08G00250,
OPUNC08G00260, OPUNC08G00290, OPUNC08G00300, OPUNC08G00330, OPUNC08G00340, OPUNC08G00350, OPUNC08G00360, OPUNC08G00370, OPUNC08G00400, OPUNC08G00430, OPUNC08G00460, OPUNC08G00470, OPUNC08G00480, OPUNC08G00510, OPUNC08G00550, OPUNC08G00560, OPUNC08G00600, OPUNC08G00620, OPUNC08G00640, OPUNC08G00690, OPUNC08G00700, OPUNC08G00720, OPUNC08G00790, OPUNC08G00840, OPUNC08G00860,
OPUNC08G00900, OPUNC08G00910, OPUNC08G00920, OPUNC08G00930, OPUNC08G00940, OPUNC08G00970, OPUNC08G00980, OPUNC08G00990, OPUNC08G01020, OPUNC08G01120, OPUNC08G01130, OPUNC08G01140, OPUNC08G01150, OPUNC08G01160, OPUNC08G01170, OPUNC08G01190, OPUNC08G01210, OPUNC08G01230, OPUNC08G01250, OPUNC08G01260, OPUNC08G01310, OPUNC08G01330, OPUNC08G01340, OPUNC08G01350, OPUNC08G01360
